# Vesicle trafficking > post-Golgi trafficking > vesicle tethering > RAB-GTPase activities > H-class RAB GTPase

Organism: Selaginella moellendorffii
Source: MapMan bin assignment (PLAZA 5.0)

Genes assigned to this bin (1):
- SMO119G0311

Identifier: 22.3.4.1.8
Parent bin: Vesicle trafficking > post-Golgi trafficking > vesicle tethering > RAB-GTPase activities
